A KEGG organism pathway
Organism: Pseudocolwellia antarctica HL-MZ7 (Prokaryotes > Bacteria > other Gammaproteobacteria > Alteromonadales)
Derived from the reference map by orthology, which does not show that the pathway is active here.
Only part of this genome's gene assignments is listed here.

## Genes
* secG (ACPUVN_10470): preprotein translocase subunit SecG [K03075]

This pathway is Protein export - Pseudocolwellia antarctica HL-MZ7.
KEGG pathway panv03060
Class: Genetic Information Processing > Folding, sorting and degradation

The protein export is the active transport of proteins from the cytoplasm to the exterior of the cell, or to the periplasmic compartment in Gram-negative bacteria. The sec dependent pathway is the general protein export system that transports newly synthesized proteins into or across the cell membrane. The translocation channel is formed from a conserved trimeric membrane protein complex, called the Sec61/SecY complex. The twin-arginine translocation (Tat) pathway is another protein transport system that transports folded proteins in bacteria, archaea, and chloroplasts. Many Tat systems comprise three functionally different membrane proteins, TatA, TatB, and TatC, but TatA and TatE seem to have overlapping functions, with TatA having by far the more important role.
